A KEGG organism pathway
Organism: Cyprinodon variegatus (sheepshead minnow) (Eukaryotes > Animals > Fishes > other Teleostei)
Derived from the reference map by orthology, which does not show that the pathway is active here.

Interactions and regulation (reference wiring, genes placed by orthology):
- Key: -> activation, -| inhibition, => induced expression, =| repressed expression, --- binding, -+- dissociation, ..> indirect effect, -/- lost interaction, ... state change.
- rspo1/rspo4/rspo2 is linked to lgr4/lgr5/lgr6 (relation type not given)
- rspo1/rspo4/rspo2 -| rnf43; 107091951 [ZNRF3]
- 107091951 [ZNRF3] -| fzd3a group (fzd3a, fzd4, fzd5, fzd8a, fzd6, fzd1, fzd9b, fzd10, 107097819 [FZD3], 107088353 [FZD5_8], 107102548 [FZD1_7])
- fzd3a group ..> dvl1 group (dvl1, dvl2, dvl3, 107103935 [DVL])
- dvl1 group -| gsk3ba
- dvl1 group --- csnk2a2b group (csnk2a2b, 107082777 [CSNK2A], 107102542 [CSNK2A], 107102531 [CSNK2B])
- gsk3ba --- gbp
- gsk3ba -| ctnnb1/107101293 [CTNNB1] (phosphorylation)
- gbp --- dvl1 group
- ctnnb1/107101293 [CTNNB1] -> tcf7 group (tcf7, tcf7l1b, tcf7l2, lef1, 107096394 [TCF7L1])
- tcf7 group => myca/mych/107102162 [MYC]; jun; ccnd1/ccnd2a/ccnd3; ppardb
- rnf43 -| fzd3a group
- porcn/107091005 [PORCN] -> wnt2 group (wnt2, wnt2b, wnt4b, wnt4, wnt6b, wnt7bb, wnt9b, wnt9a, wnt10b, wnt10a, wnt11, wnt16, wnt1, 107091405 [WNT2], 107087044 [WNT5])
- wnt2 group -> fzd3a group; lrp6/lrp5
- lrp6/lrp5 --- fzd3a group
- dand5 -| wnt2 group
- notum1a/notum2/notum1b -| wnt2 group
- sfrp2 group (sfrp2, sfrp2l, frzb, sfrp5, 107099393 [SFRP1]) -| wnt2 group; fzd3a group
- cxxc4/107099063 [IDAX] -| dvl1 group
- prkacb group (prkacb, prkacbb, prkacaa, prkacab) --- psen1
- prkacb group -| gsk3ba
- prkacb group phosphorylates ctnnb1/107101293 [CTNNB1]
- psen1 -> ctnnb1/107101293 [CTNNB1]
- csnk1a1 --- axin1/107097051 [AXIN1]; ctnnb1/107101293 [CTNNB1]
- axin1/107097051 [AXIN1] --- csnk1e/107096663 [CSNK1E]; dvl1 group; gsk3ba; apc2/apc; ctnnb1/107101293 [CTNNB1]
- apc2/apc --- ctnnb1/107101293 [CTNNB1]; dvl1 group
- lzts2/lzts2a -| ctnnb1/107101293 [CTNNB1]
- 107089795 [MAP3K7]/107097523 [MAP3K7] phosphorylates nlk1/nlk2
- nlk1/nlk2 -| tcf7 group (phosphorylation)
- sirt1 -| ctnnb1/107101293 [CTNNB1]
- chd8 -| ctnnb1/107101293 [CTNNB1]
- ruvbl1 --- tcf7 group; ctnnb1/107101293 [CTNNB1]
- crebbpa group (crebbpa, ep300b, crebbpb, 107092878 [EP300]) --- tcf7 group
- 107097437 [DKK1_2_4] -| lrp6/lrp5
- sost -| lrp6/lrp5
- bambia -> lrp6/lrp5; fzd3a group (binding/association)
- bambia -> dvl1 group
- 107089457 [APCDD1] -| wnt2 group; lrp6/lrp5
- nkd2b/nkd1 -> dvl1 group
- nkd2b/nkd1 -| dvl1 group
- dvl1 group ..> rac2/rac3b/107092536 [RAC1]
- dvl1 group --- vangl1 group (vangl1, vangl2, 107101069 [VANGL], 107101510 [VANGL]); prickle1a group (prickle1a, prickle2b, prickle1b, prickle3, 107090383 [PRICKLE])
- prickle1a group --- vangl1 group
- rac2/rac3b/107092536 [RAC1] -> mapk10 group (mapk10, mapk8a, mapk8b, mapk9)
- senp2 -| dvl1 group
- tp53 ..> siah1
- siah1 --- cacybp; ctnnb1/107101293 [CTNNB1]
- cacybp --- skp1
- skp1 --- tbl1x/107104280 [TBL1]
- tbl1x/107104280 [TBL1] --- apc2/apc
- tbl1x/107104280 [TBL1] ubiquitinates ctnnb1/107101293 [CTNNB1]
- apc2/apc --- skp1
- fbxw11a ubiquitinates ctnnb1/107101293 [CTNNB1]
- fbxw11a --- skp1
- skp1 --- cul1
- cul1 --- rbx1
- ctnnbip1 -| ctnnb1/107101293 [CTNNB1]
- sox17 -| tcf7 group
- ctbp1 group (ctbp1, ctbp2, 107085535 [CTBP], 107091351 [CTBP]) -| tcf7 group
- tle3a -| tcf7 group
- rhoab group (rhoab, 107087055 [RHOA], 107092037 [RHOA], 107098535 [RHOA], 107100393 [RHOA], 107103110 [RHOA]) ..> mapk10 group
- rhoab group -+- daam1/107097518 [DAAM]/107099767 [DAAM]
- rhoab group -> rock2a/107081643 [ROCK2]
- daam1/107097518 [DAAM]/107099767 [DAAM] --- dvl1 group
- wnt11 -> fzd3a group
- fzd3a group --- gpc4; ror1; ryk
- invs --- dvl1 group
- 107087044 [WNT5] -> fzd3a group
- fzd3a group ..> plcb3 group (plcb3, plcb2, plcb4, plcb1l, 107098647 [PLCB])
- plcb3 group is linked to camk2d2 group (camk2d2, camk2g2, camk2b1, camk2a, 107080956 [CAMK2], 107089041 [CAMK2], 107096604 [CAMK2], 107103577 [CAMK2]), ppp3ca group (ppp3ca, ppp3ccb, ppp3r1a, 107082405 [PPP3C], 107084148 [PPP3C], 107104349 [PPP3C], 107096927 [PPP3R]) and prkcab group (prkcab, prkcbb, prkcg, 107084715 [PRKCA], 107086424 [PRKCB]) via Calcium cation
- ppp3ca group dephosphorylates nfatc1 group (nfatc1, nfatc2a, nfatc3a, nfatc4, 107089923 [NFATC1], 107097099 [NFATC2], 107099230 [NFATC3], 107100872 [NFATC4])

Genes:
- 107091005: protein-serine O-palmitoleoyltransferase porcupine-like [K00181; EC 2.3.1.250]
- porcn (107091484): protein-serine O-palmitoleoyltransferase porcupine isoform X1 [K00181; EC 2.3.1.250]
- wnt2 (107083201): wingless-type MMTV integration site family, member 2 [K00182]
- 107091405: wingless-type MMTV integration site family, member 2 [K00182]
- wnt2b (107103507): wingless-type MMTV integration site family, member 2 [K00182]
- wnt4b (107082204): wingless-type MMTV integration site family, member 4 [K00408]
- wnt4 (107085099): wingless-type MMTV integration site family, member 4 [K00408]
- 107087044: protein Wnt-5a-like [K00444]
- wnt6b (107092662): wingless-type MMTV integration site family, member 6 [K00445]
- wnt7bb (107094046): protein Wnt-7b isoform X1 [K00572]
- wnt9b (107084750): wingless-type MMTV integration site family, member 9 [K01064]
- wnt9a (107101620): wingless-type MMTV integration site family, member 9 [K01064]
- wnt10b (107091476): wingless-type MMTV integration site family, member 10 [K01357]
- wnt10a (107092652): wingless-type MMTV integration site family, member 10 [K01357]
- wnt11 (107101790): wingless-type MMTV integration site family, member 11 [K01384]
- wnt16 (107100773): wingless-type MMTV integration site family, member 16 [K01558]
- dand5 (107095691): cerberus 1 [K01645]
- apc2 (107089202): adenomatosis polyposis coli protein [K02085]
- apc (107098056): adenomatosis polyposis coli protein [K02085]
- ctnnb1 (107089628): catenin beta 1 [K02105]
- 107101293: catenin beta 1 [K02105]
- axin1 (107092806): axin 1 [K02157]
- 107097051: axin 1 [K02157]
- 107097437: dickkopf-related protein 2-like [K02165]
- 107099393: secreted frizzled-related protein 1 [K02166]
- sfrp2 (107086430): secreted frizzled-related protein 2 [K02176]
- sfrp2l (107091926): secreted frizzled-related protein 2 [K02176]
- sfrp5 (107100495): secreted frizzled-related protein 5 [K02222]
- fzd3a (107095678): frizzled-3 [K02329]
- 107097819: frizzled-3-like [K02329]
- dvl1 (107083925): segment polarity protein dishevelled [K02353]
- dvl2 (107087778): segment polarity protein dishevelled [K02353]
- dvl3 (107091880): segment polarity protein dishevelled [K02353]
- 107103935: segment polarity protein dishevelled [K02353]
- fzd4 (107091941): frizzled-4 [K02354]
- 107088353: frizzled-8-like [K02375]
- fzd5 (107100465): frizzled-5 [K02375]
- fzd8a (107100781): frizzled-8 [K02375]
- fzd6 (107098969): frizzled-6 [K02376]
- fzd1 (107083570): frizzled-7-A-like [K02432]
- 107102548: frizzled-1-like [K02432]
- tcf7 (107085909): transcription factor 7 isoform X1 [K02620]
- 107084715: protein kinase C alpha type isoform X1 [K02677; EC 2.7.11.13]
- prkcab (107092514): protein kinase C alpha type-like [K02677; EC 2.7.11.13]
- fzd9b (107083495): frizzled-9 [K02842]
- fzd10 (107099727): frizzled-10 isoform X1 [K02842]
- lrp6 (107092984): low-density lipoprotein receptor-related protein 6 [K03068]
- lrp5 (107096737): low-density lipoprotein receptor-related protein 5-like [K03068]
- gsk3ba (107092050): glycogen synthase kinase-3 beta isoform X1 [K03083; EC 2.7.11.26]
- skp1 (107085893): S-phase kinase-associated protein 1 [K03094]
- gbp (107095268): frequently rearranged in advanced T-cell lymphomas 2 [K03096]
- 107082777: casein kinase II subunit alpha'-like [K03097; EC 2.7.11.1]
- 107102542: casein kinase II subunit alpha [K03097; EC 2.7.11.1]
- csnk2a2b (107103090): casein kinase II subunit alpha' [K03097; EC 2.7.11.1]
- 107102531: casein kinase II subunit beta-like [K03115]
- wnt1 (107091396): wingless-type MMTV integration site family, member 1 [K03209]
- nkd2b (107082398): naked cuticle [K03213]
- nkd1 (107088501): naked cuticle [K03213]
- cxxc4 (107095868): CXXC-type zinc finger protein 4 [K03344]
- 107099063: CXXC-type zinc finger protein 5-like [K03344]
- senp2 (107096173): sentrin-specific protease 2-like [K03345; EC 3.4.22.68]
- cul1 (107097881): cullin-1 [K03347]
- fbxw11a (107088238): F-box/WD repeat-containing protein 11 isoform X1 [K03362]
- rbx1 (107093096): E3 ubiquitin-protein ligase RBX1 [K03868; EC 2.3.2.32]
- lgr5 (107089076): leucine-rich repeat-containing G-protein coupled receptor 5 [K04308]
- lgr4 (107091004): leucine-rich repeat-containing G-protein coupled receptor 4 [K04309]
- prkacb (107087201): cAMP-dependent protein kinase catalytic subunit beta isoform X1 [K04345; EC 2.7.11.11]
- prkacbb (107090031): cAMP-dependent protein kinase catalytic subunit beta isoform X1 [K04345; EC 2.7.11.11]
- prkacaa (107093417): cAMP-dependent protein kinase catalytic subunit alpha isoform X1 [K04345; EC 2.7.11.11]
- prkacab (107094434): cAMP-dependent protein kinase catalytic subunit alpha [K04345; EC 2.7.11.11]
- 107082405: serine/threonine-protein phosphatase 2B catalytic subunit alpha isoform-like isoform X1 [K04348; EC 3.1.3.16]
- 107084148: serine/threonine-protein phosphatase 2B catalytic subunit alpha isoform isoform X1 [K04348; EC 3.1.3.16]
- ppp3ca (107089823): serine/threonine-protein phosphatase 2B catalytic subunit alpha isoform-like isoform X1 [K04348; EC 3.1.3.16]
- ppp3ccb (107100856): serine/threonine-protein phosphatase 2B catalytic subunit gamma isoform-like [K04348; EC 3.1.3.16]
- 107104349: serine/threonine-protein phosphatase 2B catalytic subunit gamma isoform-like isoform X1 [K04348; EC 3.1.3.16]
- myca (107085371): myc proto-oncogene protein [K04377]
- mych (107093432): transcriptional regulator Myc-A-like [K04377]
- 107102162: transcriptional regulator Myc-B-like [K04377]
- 107092536: ras-related C3 botulinum toxin substrate 1 [K04392]
- 107089795: mitogen-activated protein kinase kinase kinase 7-like [K04427; EC 2.7.11.25]
- 107097523: mitogen-activated protein kinase kinase kinase 7-like [K04427; EC 2.7.11.25]
- mapk10 (107085828): mitogen-activated protein kinase 10 isoform X1 [K04440; EC 2.7.11.24]
- mapk8a (107086602): mitogen-activated protein kinase 8 isoform X1 [K04440; EC 2.7.11.24]
- mapk8b (107101533): mitogen-activated protein kinase 8 isoform X1 [K04440; EC 2.7.11.24]
- mapk9 (107102050): mitogen-activated protein kinase 9-like isoform X1 [K04440; EC 2.7.11.24]
- 107089923: nuclear factor of activated T-cells, cytoplasmic 1-like [K04446]
- nfatc1 (107090832): nuclear factor of activated T-cells, cytoplasmic 1-like [K04446]
- jun (107083648): transcription factor AP-1 [K04448]
- jun (107095895): transcription factor AP-1-like [K04448]
- tp53 (107087774): cellular tumor antigen p53 isoform X1 [K04451]
- nlk1 (107097119): serine/threonine-protein kinase NLK2-like [K04468; EC 2.7.11.24]
- nlk2 (107102441): serine/threonine-protein kinase NLK [K04468; EC 2.7.11.24]
- tcf7l1b (107082304): transcription factor 7-like 1-A isoform X1 [K04490]
- 107096394: transcription factor 7-like 1-B [K04490]
- tcf7l2 (107090000): transcription factor 7-like 2 isoform X1 [K04491]
- lef1 (107094620): lymphoid enhancer-binding factor 1 isoform X1 [K04492]
- ctnnbip1 (107086896): beta-catenin-interacting protein 1 (inhibitor of beta-catenin and Tcf-4) [K04493]
- chd8 (107087722): chromodomain helicase DNA binding protein 8 [K04494; EC 5.6.2.-]
- sox17 (107085385): transcription factor SOX-17 [K04495]
- ctbp1 (107083802): C-terminal-binding protein 1 [K04496; EC 1.1.1.428]
- 107085535: uncharacterized protein LOC107085535 [K04496; EC 1.1.1.428]
- ctbp2 (107090248): C-terminal-binding protein 2 isoform X1 [K04496; EC 1.1.1.428]
- 107091351: C-terminal-binding protein 2-like isoform X1 [K04496; EC 1.1.1.428]
- ctbp1 (107101908): C-terminal-binding protein 1-like isoform X1 [K04496; EC 1.1.1.428]
- tle3a (107097849): protein groucho-2 isoform X1 [K04497]
- crebbpa (107083428): CREB-binding protein-like isoform X1 [K04498; EC 2.3.1.48]
- 107092878: histone acetyltransferase p300-like [K04498; EC 2.3.1.48]
- ep300b (107093100): histone acetyltransferase p300 [K04498; EC 2.3.1.48]
- crebbpb (107095211): CREB-binding protein isoform X1 [K04498; EC 2.3.1.48]
- ruvbl1 (107093999): ruvB-like 1 [K04499; EC 5.6.2.4]
- ccnd1 (107096221): G1/S-specific cyclin-D1 [K04503]
- ppardb (107095160): peroxisome proliferator-activated receptor delta [K04504]
- psen1 (107099431): presenilin 1 [K04505; EC 3.4.23.-]
- siah1 (107090431): E3 ubiquitin-protein ligase SIAH1 isoform X1 [K04506; EC 2.3.2.27]
- cacybp (107083777): calcyclin binding protein [K04507]
- tbl1x (107098198): transducin (beta)-like 1 [K04508]
- 107104280: transducin (beta)-like 1 [K04508]
- vangl1 (107086854): vang-like [K04510]
- vangl2 (107100884): vang-like [K04510]
- 107101069: vang-like [K04510]
- 107101510: vang-like [K04510]
- prickle1a (107089505): prickle [K04511]
- 107090383: prickle [K04511]
- prickle2b (107091403): prickle [K04511]
- prickle1b (107093304): prickle [K04511]
- prickle3 (107095946): prickle [K04511]
- daam1 (107083596): disheveled-associated activator of morphogenesis 1 isoform X1 [K04512]
- 107097518: disheveled-associated activator of morphogenesis 1-like [K04512]
- 107099767: LOW QUALITY PROTEIN: disheveled-associated activator of morphogenesis 2-like [K04512]
- 107087055: rho-related GTP-binding protein RhoA-C-like [K04513]
- 107092037: rho-related GTP-binding protein RhoA-D [K04513]
- 107098535: Ras homolog gene family, member A [K04513]
- rhoab (107099133): rho-related GTP-binding protein RhoA-B [K04513]
- 107100393: rho-related GTP-binding protein RhoA-C [K04513]
- 107103110: transforming protein RhoA [K04513]
- 107080956: calcium/calmodulin-dependent protein kinase type II delta 1 chain-like [K04515; EC 2.7.11.17]
- camk2d2 (107085721): calcium/calmodulin-dependent protein kinase type II subunit delta isoform X1 [K04515; EC 2.7.11.17]
- 107089041: calcium/calmodulin-dependent protein kinase type II subunit gamma isoform X1 [K04515; EC 2.7.11.17]
- camk2g2 (107089901): calcium/calmodulin-dependent protein kinase type II subunit gamma-like isoform X1 [K04515; EC 2.7.11.17]
- 107096604: calcium/calmodulin-dependent protein kinase type II subunit beta-like [K04515; EC 2.7.11.17]
- camk2b1 (107103247): calcium/calmodulin-dependent protein kinase type II delta chain isoform X1 [K04515; EC 2.7.11.17]
- camk2a (107103396): calcium/calmodulin-dependent protein kinase type II subunit alpha [K04515; EC 2.7.11.17]
- 107103577: calcium/calmodulin-dependent protein kinase type II-like [K04515; EC 2.7.11.17]
- celsr1a (107099427): cadherin EGF LAG seven-pass G-type receptor 1 isoform X1 [K04600]
- celsr2 (107085640): cadherin EGF LAG seven-pass G-type receptor 2 isoform X1 [K04601]
- 107103281: cadherin EGF LAG seven-pass G-type receptor 3-like [K04602]
- celsr3 (107104012): cadherin EGF LAG seven-pass G-type receptor 3 [K04602]
- ror1 (107087225): inactive tyrosine-protein kinase transmembrane receptor ROR1 [K05122; EC 2.7.10.1]
- ryk (107088674): tyrosine-protein kinase RYK isoform X1 [K05128; EC 2.7.10.1]
- plcb3 (107084147): 1-phosphatidylinositol 4,5-bisphosphate phosphodiesterase beta-3 [K05858; EC 3.1.4.11]
- plcb2 (107094391): 1-phosphatidylinositol 4,5-bisphosphate phosphodiesterase beta-2 [K05858; EC 3.1.4.11]
- plcb4 (107097625): 1-phosphatidylinositol 4,5-bisphosphate phosphodiesterase beta-4 isoform X1 [K05858; EC 3.1.4.11]
- plcb1l (107097779): 1-phosphatidylinositol 4,5-bisphosphate phosphodiesterase beta-1 isoform X1 [K05858; EC 3.1.4.11]
- 107098647: 1-phosphatidylinositol 4,5-bisphosphate phosphodiesterase beta-1-like [K05858; EC 3.1.4.11]
- 107096927: serine/threonine-protein phosphatase 2B regulatory subunit [K06268]
- ppp3r1a (107098988): serine/threonine-protein phosphatase 2B regulatory subunit [K06268]
- rac2 (107084283): ras-related C3 botulinum toxin substrate 2 [K07860]
- rac3b (107087645): ras-related C3 botulinum toxin substrate 3 isoform X1 [K07861]
- gpc4 (107082387): glypican-4-like [K08110]
- lgr6 (107101208): leucine-rich repeat-containing G-protein coupled receptor 6 [K08399]
- csnk1a1 (107098613): casein kinase I isoform alpha [K08957; EC 2.7.11.1]
- csnk1e (107089544): casein kinase I isoform epsilon-like isoform X1 [K08960; EC 2.7.11.1]
- 107096663: casein kinase I isoform epsilon [K08960; EC 2.7.11.1]
- ccnd2a (107084303): G1/S-specific cyclin-D2-like [K10151]
- ccnd3 (107085628): G1/S-specific cyclin-D3 [K10152]
- bambia (107085285): BMP and activin membrane-bound inhibitor [K10162]
- sirt1 (107088648): NAD-dependent protein deacetylase sirtuin-1 [K11411; EC 2.3.1.286]
- rnf43 (107090354): E3 ubiquitin-protein ligase RNF43 [K15694; EC 2.3.2.27]
- 107091951: E3 ubiquitin-protein ligase ZNRF3-like [K16273; EC 2.3.2.27]
- sost (107092733): sclerostin [K16834]
- nfatc2a (107083725): nuclear factor of activated T-cells, cytoplasmic 2 isoform X1 [K17332]
- 107097099: nuclear factor of activated T-cells, cytoplasmic 2-like [K17332]
- nfatc3a (107082780): nuclear factor of activated T-cells, cytoplasmic 3 isoform X1 [K17333]
- 107099230: nuclear factor of activated T-cells, cytoplasmic 3-like [K17333]
- 107100872: nuclear factor of activated T-cells, cytoplasmic 4-like [K17334]
- nfatc4 (107100880): nuclear factor of activated T-cells, cytoplasmic 4 [K17334]
- 107081643: rho-associated protein kinase 2-like isoform X1 [K17388; EC 2.7.11.39]
- rock2a (107094724): rho-associated protein kinase 2 [K17388; EC 2.7.11.39]
- rspo1 (107084625): R-spondin 1 [K19471]
- invs (107082124): inversin [K19626]
- 107086424: protein kinase C beta type-like isoform X1 [K19662; EC 2.7.11.13]
- prkcbb (107093530): protein kinase C beta type isoform X1 [K19662; EC 2.7.11.13]
- prkcg (107100308): protein kinase C alpha type-like isoform X1 [K19663; EC 2.7.11.13]
- notum1a (107083190): palmitoleoyl-protein carboxylesterase notum1a-like [K19882; EC 3.1.1.98]
- notum2 (107089087): carboxylesterase notum2-like [K19882; EC 3.1.1.98]
- notum1b (107090768): palmitoleoyl-protein carboxylesterase notum1a-like [K19882; EC 3.1.1.98]
- ankrd6a (107097525): ankyrin repeat domain-containing protein 6 [K21435]
- ankrd6b (107101720): ankyrin repeat domain-containing protein 6 [K21435]
- ccn4 (107101292): WNT1-inducible-signaling pathway protein 1 [K22471]
- rspo4 (107089685): R-spondin 2 [K23097]
- rspo2 (107104425): R-spondin 2 [K23097]
- cby1 (107089533): protein chibby homolog 1 [K23402]
- 107097788: mothers against decapentaplegic homolog 3 [K23605]
- smad3b (107100800): mothers against decapentaplegic homolog 3 isoform X1 [K23605]
- frzb (107080987): secreted frizzled-related protein 3 [K25481]
- ccdc88c (107101559): protein Daple [K25811]
- 107089457: protein APCDD1-like [K25812]
- lzts2 (107093244): leucine zipper putative tumor suppressor 2 [K26471]
- lzts2a (107098179): leucine zipper putative tumor suppressor 2 [K26471]

Name of this pathway: Wnt signaling pathway - Cyprinodon variegatus (sheepshead minnow)
KEGG pathway cvg04310
Class: Environmental Information Processing > Signal transduction
